One subsystem of AGORA2 Bacillus cereus Rock3 28, a genome-scale metabolic model of Bacillus cereus Rock3 28, version 2.01: 127 reactions and 27 genes (part 2 of 2).

reaction | equation | compartment | EC | gene rule | PMID
3-hydroxyacyl-CoA dehydratase (3-hydroxyisobutyryl-CoA) | 2-Methylprop-2-enoyl-CoA + H2O => (S)-3-Hydroxyisobutyryl-CoA | cytosol | 4.2.1.17 | Bacillus_cereus_Rock3_28__.RAST.CDS.4374 | -
3-hydroxyacyl-CoA ((R)-3-hydroxybutanoyl-CoA) | (R)-3-hydroxybutanoyl-CoA(4-) <=> crotonoyl-CoA(4-) + H2O | cytosol | 4.2.1.55 | Bacillus_cereus_Rock3_28__.RAST.CDS.860 or Bacillus_cereus_Rock3_28__.RAST.CDS.2905 or Bacillus_cereus_Rock3_28__.RAST.CDS.1239 | -
3-hydroxyacyl-CoA dehydratase (3-hydroxybutanoyl-CoA) | (S)-3-hydroxybutanoyl-CoA(4-) <=> crotonoyl-CoA(4-) + H2O | cytosol | 4.2.1.17 | Bacillus_cereus_Rock3_28__.RAST.CDS.4374 | -
2-Methylprop-2-enoyl-CoA (2-Methylbut-2-enoyl-CoA) | 2-methylcrotonoyl-CoA(4-) + H2O <=> (2S,3S)-3-hydroxy-2-methylbutanoyl-CoA(4-) | cytosol | 4.2.1.17 | Bacillus_cereus_Rock3_28__.RAST.CDS.4374 or Bacillus_cereus_Rock3_28__.RAST.CDS.4915 | -
3-hydroxyacyl-CoA dehydrogenase (2-Methylacetoacetyl-CoA) | (2S,3S)-3-hydroxy-2-methylbutanoyl-CoA(4-) + NAD+ <=> 2-methylacetoacetyl-CoA(4-) + H+ + NADH | cytosol | 1.1.1.35 | Bacillus_cereus_Rock3_28__.RAST.CDS.4915 and (Bacillus_cereus_Rock3_28__.RAST.CDS.2904 or Bacillus_cereus_Rock3_28__.RAST.CDS.4915) | -
Fatty-Acid- Coenzyme A Ligase (Tetradecanoate) | ATP + CoA + tetradecanoate (n-C14:0) => AMP + Diphosphate + Tetradecanoyl-CoA (n-C14:0CoA) | cytosol | 6.2.1.3 | Bacillus_cereus_Rock3_28__.RAST.CDS.4372 or Bacillus_cereus_Rock3_28__.RAST.CDS.837 or Bacillus_cereus_Rock3_28__.RAST.CDS.3511 or Bacillus_cereus_Rock3_28__.RAST.CDS.2837 or Bacillus_cereus_Rock3_28__.RAST.CDS.2907 or Bacillus_cereus_Rock3_28__.RAST.CDS.3154 or Bacillus_cereus_Rock3_28__.RAST.CDS.6032 or Bacillus_cereus_Rock3_28__.RAST.CDS.5794 or Bacillus_cereus_Rock3_28__.RAST.CDS.1050 | -
C160 Fatty Acid Activation | ATP + CoA + Hexadecanoate (n-C16:0) => AMP + Palmitoyl-CoA (n-C16:0CoA) + Diphosphate | cytosol | 6.2.1.3 | (Bacillus_cereus_Rock3_28__.RAST.CDS.6032 or Bacillus_cereus_Rock3_28__.RAST.CDS.5794 or Bacillus_cereus_Rock3_28__.RAST.CDS.1050 or Bacillus_cereus_Rock3_28__.RAST.CDS.3154 or Bacillus_cereus_Rock3_28__.RAST.CDS.837 or Bacillus_cereus_Rock3_28__.RAST.CDS.4372 or Bacillus_cereus_Rock3_28__.RAST.CDS.3511 or Bacillus_cereus_Rock3_28__.RAST.CDS.2837 or Bacillus_cereus_Rock3_28__.RAST.CDS.2907) or Bacillus_cereus_Rock3_28__.RAST.CDS.2382 | -
Fatty-Acid- Coenzyme A Ligase (Hexadecenoate) | ATP + CoA + Hexadecenoate (n-C16:1) <=> AMP + Hexadecenoyl-CoA (n-C16:1CoA) + Diphosphate | cytosol | - | Bacillus_cereus_Rock3_28__.RAST.CDS.1050 or Bacillus_cereus_Rock3_28__.RAST.CDS.5794 or Bacillus_cereus_Rock3_28__.RAST.CDS.6032 or Bacillus_cereus_Rock3_28__.RAST.CDS.3154 or Bacillus_cereus_Rock3_28__.RAST.CDS.2907 or Bacillus_cereus_Rock3_28__.RAST.CDS.4372 or Bacillus_cereus_Rock3_28__.RAST.CDS.837 or Bacillus_cereus_Rock3_28__.RAST.CDS.3511 or Bacillus_cereus_Rock3_28__.RAST.CDS.2837 | -
C180 Fatty Acid Activation | ATP + CoA + octadecanoate (n-C18:0) => AMP + Diphosphate + Stearoyl-CoA (n-C18:0CoA) | cytosol | 6.2.1.3 | Bacillus_cereus_Rock3_28__.RAST.CDS.837 or Bacillus_cereus_Rock3_28__.RAST.CDS.4372 or Bacillus_cereus_Rock3_28__.RAST.CDS.3511 or Bacillus_cereus_Rock3_28__.RAST.CDS.2837 or Bacillus_cereus_Rock3_28__.RAST.CDS.2907 or Bacillus_cereus_Rock3_28__.RAST.CDS.3154 or Bacillus_cereus_Rock3_28__.RAST.CDS.6032 or Bacillus_cereus_Rock3_28__.RAST.CDS.1050 or Bacillus_cereus_Rock3_28__.RAST.CDS.5794 | -
C181 Fatty Acid Activation | ATP + CoA + octadecenoate (n-C18:1) => AMP + Octadecenoyl-CoA (n-C18:1CoA) + Diphosphate | cytosol | 6.2.1.3 | Bacillus_cereus_Rock3_28__.RAST.CDS.3154 or Bacillus_cereus_Rock3_28__.RAST.CDS.2907 or Bacillus_cereus_Rock3_28__.RAST.CDS.4372 or Bacillus_cereus_Rock3_28__.RAST.CDS.837 or Bacillus_cereus_Rock3_28__.RAST.CDS.3511 or Bacillus_cereus_Rock3_28__.RAST.CDS.2837 or Bacillus_cereus_Rock3_28__.RAST.CDS.5794 or Bacillus_cereus_Rock3_28__.RAST.CDS.1050 or Bacillus_cereus_Rock3_28__.RAST.CDS.6032 | -
fatty-acid--CoA ligase (ANTEISO15) | ATP + CoA + Fatty acid (Anteiso-C15:0) <=> fa4coa,Anteiso-C15:0 CoA Anteisopentadecanoyl-CoA + AMP + Diphosphate | cytosol | 6.2.1.3 | Bacillus_cereus_Rock3_28__.RAST.CDS.2907 or Bacillus_cereus_Rock3_28__.RAST.CDS.3511 or Bacillus_cereus_Rock3_28__.RAST.CDS.2837 or Bacillus_cereus_Rock3_28__.RAST.CDS.4372 or Bacillus_cereus_Rock3_28__.RAST.CDS.837 or Bacillus_cereus_Rock3_28__.RAST.CDS.3154 or Bacillus_cereus_Rock3_28__.RAST.CDS.1050 or Bacillus_cereus_Rock3_28__.RAST.CDS.5794 or Bacillus_cereus_Rock3_28__.RAST.CDS.6032 | -
fatty-acid--CoA ligase (ANTEISO17) | ATP + CoA + Fatty acid (Anteiso-C17:0) <=> fa12coa,Anteiso-C17:0 CoA Anteisoheptadecanoyl-CoA + AMP + Diphosphate | cytosol | 6.2.1.3 | Bacillus_cereus_Rock3_28__.RAST.CDS.6032 or Bacillus_cereus_Rock3_28__.RAST.CDS.1050 or Bacillus_cereus_Rock3_28__.RAST.CDS.5794 or Bacillus_cereus_Rock3_28__.RAST.CDS.3511 or Bacillus_cereus_Rock3_28__.RAST.CDS.2837 or Bacillus_cereus_Rock3_28__.RAST.CDS.837 or Bacillus_cereus_Rock3_28__.RAST.CDS.4372 or Bacillus_cereus_Rock3_28__.RAST.CDS.2907 or Bacillus_cereus_Rock3_28__.RAST.CDS.3154 | -
fatty-acid--CoA ligase (ISO14) | ATP + CoA + Fatty acid (Iso-C14:0) <=> AMP + fa1coa,Iso-C14:0 CoA Isotetradecanoyl-CoA + Diphosphate | cytosol | 6.2.1.3 | Bacillus_cereus_Rock3_28__.RAST.CDS.5794 or Bacillus_cereus_Rock3_28__.RAST.CDS.1050 or Bacillus_cereus_Rock3_28__.RAST.CDS.6032 or Bacillus_cereus_Rock3_28__.RAST.CDS.2907 or Bacillus_cereus_Rock3_28__.RAST.CDS.837 or Bacillus_cereus_Rock3_28__.RAST.CDS.4372 or Bacillus_cereus_Rock3_28__.RAST.CDS.2837 or Bacillus_cereus_Rock3_28__.RAST.CDS.3511 or Bacillus_cereus_Rock3_28__.RAST.CDS.3154 | -
fatty-acid--CoA ligase (ISO15) | ATP + CoA + Fatty acid (Iso-C15:0) <=> AMP + fa3coa,Iso-C15:0 CoA Isopentadecanoyl-CoA + Diphosphate | cytosol | 6.2.1.3 | Bacillus_cereus_Rock3_28__.RAST.CDS.3154 or Bacillus_cereus_Rock3_28__.RAST.CDS.2837 or Bacillus_cereus_Rock3_28__.RAST.CDS.3511 or Bacillus_cereus_Rock3_28__.RAST.CDS.4372 or Bacillus_cereus_Rock3_28__.RAST.CDS.837 or Bacillus_cereus_Rock3_28__.RAST.CDS.2907 or Bacillus_cereus_Rock3_28__.RAST.CDS.6032 or Bacillus_cereus_Rock3_28__.RAST.CDS.5794 or Bacillus_cereus_Rock3_28__.RAST.CDS.1050 | -
fatty-acid--CoA ligase (ISO16) | ATP + CoA + Fatty acid (iso-C16:0) <=> AMP + fa6coa,Iso-C16:0 CoA Isohexadecanoyl-CoA + Diphosphate | cytosol | 6.2.1.3 | Bacillus_cereus_Rock3_28__.RAST.CDS.3154 or Bacillus_cereus_Rock3_28__.RAST.CDS.837 or Bacillus_cereus_Rock3_28__.RAST.CDS.4372 or Bacillus_cereus_Rock3_28__.RAST.CDS.3511 or Bacillus_cereus_Rock3_28__.RAST.CDS.2837 or Bacillus_cereus_Rock3_28__.RAST.CDS.2907 or Bacillus_cereus_Rock3_28__.RAST.CDS.6032 or Bacillus_cereus_Rock3_28__.RAST.CDS.5794 or Bacillus_cereus_Rock3_28__.RAST.CDS.1050 | -
fatty-acid--CoA ligase (ISO17) | ATP + CoA + Fatty acid (Iso-C17:0) <=> AMP + fa11coa, Iso-C17:0 CoA Isoheptadecanoyl-CoA + Diphosphate | cytosol | 6.2.1.3 | Bacillus_cereus_Rock3_28__.RAST.CDS.2907 or Bacillus_cereus_Rock3_28__.RAST.CDS.3511 or Bacillus_cereus_Rock3_28__.RAST.CDS.2837 or Bacillus_cereus_Rock3_28__.RAST.CDS.837 or Bacillus_cereus_Rock3_28__.RAST.CDS.4372 or Bacillus_cereus_Rock3_28__.RAST.CDS.3154 or Bacillus_cereus_Rock3_28__.RAST.CDS.5794 or Bacillus_cereus_Rock3_28__.RAST.CDS.1050 or Bacillus_cereus_Rock3_28__.RAST.CDS.6032 | -
3-hydroxyacyl-CoA dehydrogenase (acetoacetyl-CoA) | Acetoacetyl-CoA + H+ + NADH <=> (S)-3-hydroxybutanoyl-CoA(4-) + NAD+ | cytosol | 1.1.1.35 | Bacillus_cereus_Rock3_28__.RAST.CDS.4915 and (Bacillus_cereus_Rock3_28__.RAST.CDS.4915 or Bacillus_cereus_Rock3_28__.RAST.CDS.2904) | -
3-hydroxyacyl-CoA dehydrogenase (3-oxohexanoyl-CoA) | 3-Oxohexanoyl-CoA + H+ + NADH <=> (S)-3-Hydroxyhexanoyl-CoA + NAD+ | cytosol | 1.1.1.35 | Bacillus_cereus_Rock3_28__.RAST.CDS.4915 and (Bacillus_cereus_Rock3_28__.RAST.CDS.2904 or Bacillus_cereus_Rock3_28__.RAST.CDS.4915) | -
3-hydroxyacyl-CoA dehydrogenase (3-oxooctanoyl-CoA) | 3-Oxooctanoyl-CoA + H+ + NADH <=> (S)-3-Hydroxyoctanoyl-CoA + NAD+ | cytosol | 1.1.1.35 | (Bacillus_cereus_Rock3_28__.RAST.CDS.4915 or Bacillus_cereus_Rock3_28__.RAST.CDS.2904) and Bacillus_cereus_Rock3_28__.RAST.CDS.4915 | -
3-hydroxyacyl-CoA dehydratase (3-hydroxyoctanoyl-CoA) | (S)-3-Hydroxyoctanoyl-CoA <=> H2O + trans-Oct-2-enoyl-CoA | cytosol | 4.2.1.17 | Bacillus_cereus_Rock3_28__.RAST.CDS.4374 | -
3-hydroxyacyl-CoA dehydrogenase (3-oxodecanoyl-CoA) | 3-Oxodecanoyl-CoA + H+ + NADH <=> (S)-3-Hydroxydecanoyl-CoA + NAD+ | cytosol | 1.1.1.35 | (Bacillus_cereus_Rock3_28__.RAST.CDS.4915 or Bacillus_cereus_Rock3_28__.RAST.CDS.2904) and Bacillus_cereus_Rock3_28__.RAST.CDS.4915 | -
3-hydroxyacyl-CoA dehydratase (3-hydroxydecanoyl-CoA) | (S)-3-Hydroxydecanoyl-CoA <=> trans-Dec-2-enoyl-CoA + H2O | cytosol | 4.2.1.17 | Bacillus_cereus_Rock3_28__.RAST.CDS.4374 | -
3-hydroxyacyl-CoA dehydrogenase (3-oxododecanoyl-CoA) | 3-Oxododecanoyl-CoA + H+ + NADH <=> (S)-3-Hydroxydodecanoyl-CoA + NAD+ | cytosol | 1.1.1.35 | Bacillus_cereus_Rock3_28__.RAST.CDS.4915 and (Bacillus_cereus_Rock3_28__.RAST.CDS.2904 or Bacillus_cereus_Rock3_28__.RAST.CDS.4915) | -
3-hydroxyacyl-CoA dehydratase (3-hydroxydodecanoyl-CoA) | (S)-3-Hydroxydodecanoyl-CoA <=> trans-Dodec-2-enoyl-CoA + H2O | cytosol | 4.2.1.17 | Bacillus_cereus_Rock3_28__.RAST.CDS.4374 | -
3-hydroxyacyl-CoA dehydrogenase (3-oxotetradecanoyl-CoA) | 3-Oxotetradecanoyl-CoA + H+ + NADH <=> (S)-3-Hydroxytetradecanoyl-CoA + NAD+ | cytosol | 1.1.1.35 | Bacillus_cereus_Rock3_28__.RAST.CDS.4915 and (Bacillus_cereus_Rock3_28__.RAST.CDS.4915 or Bacillus_cereus_Rock3_28__.RAST.CDS.2904) | -
3-hydroxyacyl-CoA dehydratase (3-hydroxytetradecanoyl-CoA) | (S)-3-Hydroxytetradecanoyl-CoA <=> H2O + trans-Tetradec-2-enoyl-CoA | cytosol | 4.2.1.17 | Bacillus_cereus_Rock3_28__.RAST.CDS.4374 | -
3-hydroxyacyl-CoA dehydrogenase (3-oxohexadecanoyl-CoA) | 3-oxopalmitoyl-CoA(4-) + H+ + NADH <=> (S)-3-Hydroxyhexadecanoyl-CoA + NAD+ | cytosol | 1.1.1.35 | (Bacillus_cereus_Rock3_28__.RAST.CDS.4915 or Bacillus_cereus_Rock3_28__.RAST.CDS.2904) and Bacillus_cereus_Rock3_28__.RAST.CDS.4915 | -
3-hydroxyacyl-CoA dehydratase (3-hydroxyhexadecanoyl-CoA) | (S)-3-Hydroxyhexadecanoyl-CoA <=> H2O + trans-Hexadec-2-enoyl-CoA | cytosol | 4.2.1.17 | Bacillus_cereus_Rock3_28__.RAST.CDS.4374 | -
3-hydroxyadipyl-CoA dehydrogenase (NADH) | (3S)-3-Hydroxyadipyl-CoA + NAD+ => H+ + NADH + 3-Oxoadipyl-CoA | cytosol | 1.1.1.35 | (Bacillus_cereus_Rock3_28__.RAST.CDS.4915 or Bacillus_cereus_Rock3_28__.RAST.CDS.2904) and Bacillus_cereus_Rock3_28__.RAST.CDS.4915 | -
beta-ketoacyl-ACP synthase | Acetyl-ACP + H+ + Malonyl-[acyl-carrier protein] => acyl carrier protein + Acetoacetyl-ACP + CO2 | cytosol | 2.3.1.41 | Bacillus_cereus_Rock3_28__.RAST.CDS.1192 and Bacillus_cereus_Rock3_28__.RAST.CDS.1193 | -
3-oxoacyl-[acyl-carrier-protein] reductase (n-C4:0) | Acetoacetyl-ACP + H+ + NADPH <=> (3R)-3-Hydroxyacyl-[acyl-carrier protein] + NADP+ | cytosol | 1.1.1.100 | Bacillus_cereus_Rock3_28__.RAST.CDS.1825 or Bacillus_cereus_Rock3_28__.RAST.CDS.3394 or Bacillus_cereus_Rock3_28__.RAST.CDS.3881 or Bacillus_cereus_Rock3_28__.RAST.CDS.2143 or Bacillus_cereus_Rock3_28__.RAST.CDS.4529 or Bacillus_cereus_Rock3_28__.RAST.CDS.3584 or Bacillus_cereus_Rock3_28__.RAST.CDS.181 | -
3-hydroxyacyl-[acyl-carrier-protein] dehydratase (n-C4:0) | (3R)-3-Hydroxyacyl-[acyl-carrier protein] => But-2-enoyl-[acyl-carrier protein] + H2O | cytosol | 4.2.1.59 | - | -
enoyl-[acyl-carrier-protein] reductase (NADH) (n-C4:0) | But-2-enoyl-[acyl-carrier protein] + H+ + NADH => Butyryl-ACP (n-C4:0ACP) + NAD+ | cytosol | 1.3.1.9 | Bacillus_cereus_Rock3_28__.RAST.CDS.5740 or Bacillus_cereus_Rock3_28__.RAST.CDS.1150 | -
3-oxoacyl-[acyl-carrier-protein] synthase (n-C6:0) | Butyryl-ACP (n-C4:0ACP) + H+ + Malonyl-[acyl-carrier protein] => 3-Oxohexanoyl-[acyl-carrier protein] + acyl carrier protein + CO2 | cytosol | 2.3.1.41 | Bacillus_cereus_Rock3_28__.RAST.CDS.1193 and Bacillus_cereus_Rock3_28__.RAST.CDS.1192 | -
3-oxoacyl-[acyl-carrier-protein] reductase (n-C6:0) | 3-Oxohexanoyl-[acyl-carrier protein] + H+ + NADPH <=> (R)-3-Hydroxyhexanoyl-[acyl-carrier protein] + NADP+ | cytosol | 1.1.1.100 | Bacillus_cereus_Rock3_28__.RAST.CDS.1825 or Bacillus_cereus_Rock3_28__.RAST.CDS.3394 or Bacillus_cereus_Rock3_28__.RAST.CDS.3881 or Bacillus_cereus_Rock3_28__.RAST.CDS.4529 or Bacillus_cereus_Rock3_28__.RAST.CDS.2143 or Bacillus_cereus_Rock3_28__.RAST.CDS.181 or Bacillus_cereus_Rock3_28__.RAST.CDS.3584 | -
3-hydroxyacyl-[acyl-carrier-protein] dehydratase (n-C6:0) | (R)-3-Hydroxyhexanoyl-[acyl-carrier protein] => H2O + trans-Hex-2-enoyl-[acyl-carrier protein] | cytosol | 4.2.1.59 | - | -
enoyl-[acyl-carrier-protein] reductase (NADH) (n-C6:0) | H+ + NADH + trans-Hex-2-enoyl-[acyl-carrier protein] => Hexanoyl-ACP (n-C6:0ACP) + NAD+ | cytosol | 1.3.1.9 | Bacillus_cereus_Rock3_28__.RAST.CDS.1150 or Bacillus_cereus_Rock3_28__.RAST.CDS.5740 | -
3-oxoacyl-[acyl-carrier-protein] synthase (n-C8:0) | H+ + Hexanoyl-ACP (n-C6:0ACP) + Malonyl-[acyl-carrier protein] => 3-Oxooctanoyl-[acyl-carrier protein] + acyl carrier protein + CO2 | cytosol | 2.3.1.41 | Bacillus_cereus_Rock3_28__.RAST.CDS.1193 and Bacillus_cereus_Rock3_28__.RAST.CDS.1192 | -
3-oxoacyl-[acyl-carrier-protein] reductase (n-C8:0) | 3-Oxooctanoyl-[acyl-carrier protein] + H+ + NADPH <=> (R)-3-Hydroxyoctanoyl-[acyl-carrier protein] + NADP+ | cytosol | 1.1.1.100 | Bacillus_cereus_Rock3_28__.RAST.CDS.3394 or Bacillus_cereus_Rock3_28__.RAST.CDS.1825 or Bacillus_cereus_Rock3_28__.RAST.CDS.3881 or Bacillus_cereus_Rock3_28__.RAST.CDS.2143 or Bacillus_cereus_Rock3_28__.RAST.CDS.4529 or Bacillus_cereus_Rock3_28__.RAST.CDS.3584 or Bacillus_cereus_Rock3_28__.RAST.CDS.181 | -
3-hydroxyacyl-[acyl-carrier-protein] dehydratase (n-C8:0) | (R)-3-Hydroxyoctanoyl-[acyl-carrier protein] => H2O + trans-Oct-2-enoyl-[acyl-carrier protein] | cytosol | 4.2.1.59 | - | -
enoyl-[acyl-carrier-protein] reductase (NADH) (n-C8:0) | H+ + NADH + trans-Oct-2-enoyl-[acyl-carrier protein] => NAD+ + Octanoyl-ACP (n-C8:0ACP) | cytosol | 1.3.1.9 | Bacillus_cereus_Rock3_28__.RAST.CDS.1150 or Bacillus_cereus_Rock3_28__.RAST.CDS.5740 | -
3-oxoacyl-[acyl-carrier-protein] synthase (n-C10:0) | H+ + Malonyl-[acyl-carrier protein] + Octanoyl-ACP (n-C8:0ACP) => 3-Oxodecanoyl-[acyl-carrier protein] + acyl carrier protein + CO2 | cytosol | 2.3.1.41 | Bacillus_cereus_Rock3_28__.RAST.CDS.1193 and Bacillus_cereus_Rock3_28__.RAST.CDS.1192 | -
3-oxoacyl-[acyl-carrier-protein] reductase (n-C10:0) | 3-Oxodecanoyl-[acyl-carrier protein] + H+ + NADPH <=> (R)-3-Hydroxydecanoyl-[acyl-carrier protein] + NADP+ | cytosol | 1.1.1.100 | Bacillus_cereus_Rock3_28__.RAST.CDS.3881 or Bacillus_cereus_Rock3_28__.RAST.CDS.3394 or Bacillus_cereus_Rock3_28__.RAST.CDS.1825 or Bacillus_cereus_Rock3_28__.RAST.CDS.181 or Bacillus_cereus_Rock3_28__.RAST.CDS.3584 or Bacillus_cereus_Rock3_28__.RAST.CDS.4529 or Bacillus_cereus_Rock3_28__.RAST.CDS.2143 | -
3-hydroxyacyl-[acyl-carrier-protein] dehydratase (n-C10:0) | (R)-3-Hydroxydecanoyl-[acyl-carrier protein] => H2O + trans-Dec-2-enoyl-[acyl-carrier protein] | cytosol | 4.2.1.59 | - | -
enoyl-[acyl-carrier-protein] reductase (NADH) (n-C10:0) | H+ + NADH + trans-Dec-2-enoyl-[acyl-carrier protein] => Decanoyl-ACP (n-C10:0ACP) + NAD+ | cytosol | 1.3.1.9 | Bacillus_cereus_Rock3_28__.RAST.CDS.1150 or Bacillus_cereus_Rock3_28__.RAST.CDS.5740 | -
3-oxoacyl-[acyl-carrier-protein] synthase (n-C12:0) | Decanoyl-ACP (n-C10:0ACP) + H+ + Malonyl-[acyl-carrier protein] => 3-Oxododecanoyl-[acyl-carrier protein] + acyl carrier protein + CO2 | cytosol | 2.3.1.41 | Bacillus_cereus_Rock3_28__.RAST.CDS.1193 and Bacillus_cereus_Rock3_28__.RAST.CDS.1192 | -
3-oxoacyl-[acyl-carrier-protein] reductase (n-C12:0) | 3-Oxododecanoyl-[acyl-carrier protein] + H+ + NADPH <=> (R)-3-Hydroxydodecanoyl-[acyl-carrier protein] + NADP+ | cytosol | 1.1.1.100 | Bacillus_cereus_Rock3_28__.RAST.CDS.181 or Bacillus_cereus_Rock3_28__.RAST.CDS.3584 or Bacillus_cereus_Rock3_28__.RAST.CDS.4529 or Bacillus_cereus_Rock3_28__.RAST.CDS.2143 or Bacillus_cereus_Rock3_28__.RAST.CDS.3881 or Bacillus_cereus_Rock3_28__.RAST.CDS.3394 or Bacillus_cereus_Rock3_28__.RAST.CDS.1825 | -
3-hydroxyacyl-[acyl-carrier-protein] dehydratase (n-C12:0) | (R)-3-Hydroxydodecanoyl-[acyl-carrier protein] => H2O + trans-Dodec-2-enoyl-[acyl-carrier protein] | cytosol | 4.2.1.59 | - | -
enoyl-[acyl-carrier-protein] reductase (NADH) (n-C12:0) | H+ + NADH + trans-Dodec-2-enoyl-[acyl-carrier protein] => Dodecanoyl-ACP (n-C12:0ACP) + NAD+ | cytosol | 1.3.1.9 | Bacillus_cereus_Rock3_28__.RAST.CDS.5740 or Bacillus_cereus_Rock3_28__.RAST.CDS.1150 | -
3-oxoacyl-[acyl-carrier-protein] synthase (n-C14:0) | Dodecanoyl-ACP (n-C12:0ACP) + H+ + Malonyl-[acyl-carrier protein] => 3-Oxotetradecanoyl-[acyl-carrier protein] + acyl carrier protein + CO2 | cytosol | 2.3.1.41 | Bacillus_cereus_Rock3_28__.RAST.CDS.1192 and Bacillus_cereus_Rock3_28__.RAST.CDS.1193 | -
3-oxoacyl-[acyl-carrier-protein] reductase (n-C14:0) | 3-Oxotetradecanoyl-[acyl-carrier protein] + H+ + NADPH <=> (R)-3-Hydroxytetradecanoyl-[acyl-carrier protein] + NADP+ | cytosol | 1.1.1.100 | Bacillus_cereus_Rock3_28__.RAST.CDS.1825 or Bacillus_cereus_Rock3_28__.RAST.CDS.3394 or Bacillus_cereus_Rock3_28__.RAST.CDS.3881 or Bacillus_cereus_Rock3_28__.RAST.CDS.2143 or Bacillus_cereus_Rock3_28__.RAST.CDS.4529 or Bacillus_cereus_Rock3_28__.RAST.CDS.3584 or Bacillus_cereus_Rock3_28__.RAST.CDS.181 | -
3-hydroxyacyl-[acyl-carrier-protein] dehydratase (n-C14:0) | (R)-3-Hydroxytetradecanoyl-[acyl-carrier protein] => H2O + trans-Tetradec-2-enoyl-[acyl-carrier protein] | cytosol | 4.2.1.59 | - | -
enoyl-[acyl-carrier-protein] reductase (NADH) (n-C14:0) | H+ + NADH + trans-Tetradec-2-enoyl-[acyl-carrier protein] => Myristoyl-ACP (n-C14:0ACP) + NAD+ | cytosol | 1.3.1.9 | Bacillus_cereus_Rock3_28__.RAST.CDS.5740 or Bacillus_cereus_Rock3_28__.RAST.CDS.1150 | -
3-oxoacyl-[acyl-carrier-protein] synthase (n-C16:0) | H+ + Malonyl-[acyl-carrier protein] + Myristoyl-ACP (n-C14:0ACP) => 3-Oxohexadecanoyl-[acyl-carrier protein] + acyl carrier protein + CO2 | cytosol | 2.3.1.41 | Bacillus_cereus_Rock3_28__.RAST.CDS.1192 and Bacillus_cereus_Rock3_28__.RAST.CDS.1193 | -
3-oxoacyl-[acyl-carrier-protein] reductase (n-C16:0) | 3-Oxohexadecanoyl-[acyl-carrier protein] + H+ + NADPH <=> R-3-hydroxypalmitoyl-[acyl-carrier protein] + NADP+ | cytosol | 1.1.1.100 | Bacillus_cereus_Rock3_28__.RAST.CDS.3881 or Bacillus_cereus_Rock3_28__.RAST.CDS.3394 or Bacillus_cereus_Rock3_28__.RAST.CDS.1825 or Bacillus_cereus_Rock3_28__.RAST.CDS.3584 or Bacillus_cereus_Rock3_28__.RAST.CDS.181 or Bacillus_cereus_Rock3_28__.RAST.CDS.2143 or Bacillus_cereus_Rock3_28__.RAST.CDS.4529 | -
3-hydroxyacyl-[acyl-carrier-protein] dehydratase (n-C16:0) | R-3-hydroxypalmitoyl-[acyl-carrier protein] => H2O + trans-Hexadec-2-enoyl-[acyl-carrier protein] | cytosol | 4.2.1.59 | - | -
enoyl-[acyl-carrier-protein] reductase (NADH) (n-C16:0) | H+ + NADH + trans-Hexadec-2-enoyl-[acyl-carrier protein] => NAD+ + Palmitoyl-ACP (n-C16:0ACP) | cytosol | 1.3.1.9 | Bacillus_cereus_Rock3_28__.RAST.CDS.5740 or Bacillus_cereus_Rock3_28__.RAST.CDS.1150 | -
3-oxoacyl-[acyl-carrier-protein] synthase (n-C18:0) | H+ + Malonyl-[acyl-carrier protein] + Palmitoyl-ACP (n-C16:0ACP) => 3-Oxooctadecanoyl-[acyl-carrier protein] + acyl carrier protein + CO2 | cytosol | 2.3.1.41 | Bacillus_cereus_Rock3_28__.RAST.CDS.1193 and Bacillus_cereus_Rock3_28__.RAST.CDS.1192 | -
3-oxoacyl-[acyl-carrier-protein] reductase (n-C18:0) | 3-Oxooctadecanoyl-[acyl-carrier protein] + H+ + NADPH <=> (R)-3-Hydroxyoctadecanoyl-[acyl-carrier protein] + NADP+ | cytosol | 1.1.1.100 | Bacillus_cereus_Rock3_28__.RAST.CDS.3881 or Bacillus_cereus_Rock3_28__.RAST.CDS.1825 or Bacillus_cereus_Rock3_28__.RAST.CDS.3394 or Bacillus_cereus_Rock3_28__.RAST.CDS.181 or Bacillus_cereus_Rock3_28__.RAST.CDS.3584 or Bacillus_cereus_Rock3_28__.RAST.CDS.4529 or Bacillus_cereus_Rock3_28__.RAST.CDS.2143 | -
3-hydroxyacyl-[acyl-carrier-protein] dehydratase (n-C18:0) | (R)-3-Hydroxyoctadecanoyl-[acyl-carrier protein] => H2O + trans-octadec-2-enoyl-[acyl-carrier protein] | cytosol | 4.2.1.59 | - | -
enoyl-[acyl-carrier-protein] reductase (NADH) (n-C18:0) | H+ + NADH + trans-octadec-2-enoyl-[acyl-carrier protein] => NAD+ + Octadecanoyl-ACP (n-C18:0ACP) | cytosol | 1.3.1.9 | Bacillus_cereus_Rock3_28__.RAST.CDS.1150 or Bacillus_cereus_Rock3_28__.RAST.CDS.5740 | -

Subsystem: Fatty acid synthesis